Protoporphyrin-IX biosynthesis in Limnohabitans planktonicus II-D5

Class: Porphyrin-containing compound metabolism. Proteins placed by automatic annotation (unreviewed entries).

Sub-pathway: 5-aminolevulinate from L-glutamyl-tRNA(Glu)
Step 1 of 2: glutamyl-tRNA reductase (EC 1.2.1.70). Genes: hemA (H663_008565, A0A2T7UEP3)
  (S)-4-amino-5-oxopentanoate + tRNA(Glu) + NADP(+) = L-glutamyl-tRNA(Glu) + NADPH + H(+) [RHEA:12344]
Step 2 of 2: glutamate-1-semialdehyde 2,1-aminomutase (EC 5.4.3.8). Genes: hemL (H663_012610, A0A2T7UCL7)
  (S)-4-amino-5-oxopentanoate = 5-aminolevulinate [RHEA:14265]

Sub-pathway: coproporphyrinogen-III from 5-aminolevulinate
Step 1 of 4: porphobilinogen synthase (EC 4.2.1.24). Genes: H663_014470 (A0A2T7UB56)
  2 5-aminolevulinate = porphobilinogen + 2 H2O + H(+) [RHEA:24064]
Step 2 of 4: hydroxymethylbilane synthase (EC 2.5.1.61). Genes: hemC (H663_016285, A0A2T7UAD2)
  4 porphobilinogen + H2O = hydroxymethylbilane + 4 NH4(+) [RHEA:13185]
Step 4 of 4: uroporphyrinogen decarboxylase (EC 4.1.1.37). Genes: hemE (H663_009140, A0A2T7UDX3), hemE (H663_000500, A0A2T7UIM1)
  uroporphyrinogen III + 4 H(+) = coproporphyrinogen III + 4 CO2 [RHEA:19865]

Sub-pathway: protoporphyrinogen-IX from coproporphyrinogen-III (AdoMet route)
Step 1 of 1: coproporphyrinogen dehydrogenase (EC 1.3.98.3). Genes: H663_005045 (A0A2T7UGL5)
  coproporphyrinogen III + 2 S-adenosyl-L-methionine = protoporphyrinogen IX + 2 5'-deoxyadenosine + 2 L-methionine + 2 CO2 [RHEA:15425]

Sub-pathway: protoporphyrinogen-IX from coproporphyrinogen-III (O2 route)
Step 1 of 1: coproporphyrinogen oxidase (EC 1.3.3.3). Genes: hemF (H663_002675, A0A2T7UI96)
  coproporphyrinogen III + O2 + 2 H(+) = protoporphyrinogen IX + 2 CO2 + 2 H2O [RHEA:18257]

Sub-pathway: protoporphyrin-IX from protoporphyrinogen-IX
Step 1 of 1. Genes: H663_014475 (A0A2T7UBC1)
  protoporphyrinogen IX + 3 A = protoporphyrin IX + 3 AH2 [RHEA:62000]
